Nitrotoluene degradation - Sphingomonas rhizophila
KEGG pathway srhi00633
Organism: Sphingomonas rhizophila (Prokaryotes > Bacteria > Alphaproteobacteria > Sphingomonas)
Projected from a reference pathway through KEGG orthologs, so not all of it need apply to this organism.
Class: Metabolism > Xenobiotics biodegradation and metabolism

[Reactions]
Trinitrotoluene => 4-Hydroxylamino-2,6-dinitrotoluene. Trinitrotoluene + 2 NADPH + 2 H+ <=> 4-Hydroxylamino-2,6-dinitrotoluene + 2 NADP+ + H2O (R08014, EC 1.-.-.-). Catalysed by N-ethylmaleimide reductase: H9L12_11910.
Trinitrotoluene => 4-Hydroxylamino-2,6-dinitrotoluene. Trinitrotoluene + 2 NADH + 2 H+ <=> 4-Hydroxylamino-2,6-dinitrotoluene + 2 NAD+ + H2O (R08017, EC 1.-.-.-). Catalysed by N-ethylmaleimide reductase: H9L12_11910.
Trinitrotoluene => 2-Hydroxylamino-4,6-dinitrotoluene. Trinitrotoluene + 2 NADH + 2 H+ <=> 2-Hydroxylamino-4,6-dinitrotoluene + 2 NAD+ + H2O (R08042, EC 1.-.-.-). Catalysed by N-ethylmaleimide reductase: H9L12_11910.
